A KEGG organism pathway
Organism: Lactiplantibacillus pentosus (Prokaryotes > Bacteria > Bacilli > Lactiplantibacillus)
Projected from a reference pathway through KEGG orthologs, so not all of it need apply to this organism.

Reactions
- trans-3-Chloro-2-propene-1-ol => trans-3-Chloroallyl aldehyde. trans-3-Chloro-2-propene-1-ol + NAD+ <=> trans-3-Chloroallyl aldehyde + NADH + H+ (R05233, EC 1.1.1.1). Catalysed by acetaldehyde dehydrogenase / alcohol dehydrogenase: BB562_01510, BB562_16245.
- cis-3-Chloro-2-propene-1-ol => cis-3-Chloroallyl aldehyde. cis-3-Chloro-2-propene-1-ol + NAD+ <=> cis-3-Chloroallyl aldehyde + NADH + H+ (R05234, EC 1.1.1.1). Catalysed by acetaldehyde dehydrogenase / alcohol dehydrogenase: BB562_01510, BB562_16245.

This pathway is Chloroalkane and chloroalkene degradation - Lactiplantibacillus pentosus.
KEGG pathway lpg00625
Class: Metabolism > Xenobiotics biodegradation and metabolism
